5-phospho-alpha-D-ribose 1-diphosphate biosynthesis in Skermanella stibiiresistens SB22

Class: Metabolic intermediate biosynthesis. Proteins placed by automatic annotation (unreviewed entries).

Sub-pathway: 5-phospho-alpha-D-ribose 1-diphosphate from D-ribose 5-phosphate (route I)
Step 1 of 1: ribose-phosphate diphosphokinase (EC 2.7.6.1). Genes: prs (N825_31260, W9H8U6)
  D-ribose 5-phosphate + ATP = 5-phospho-alpha-D-ribose 1-diphosphate + AMP + H(+) [RHEA:15609]
